Organism: Streptosporangium saharense. Proteins placed by automatic annotation (unreviewed entries).

Sub-pathway: 7,8-diaminononanoate from 8-amino-7-oxononanoate (SAM route)
Step 1 of 1: adenosylmethionine--8-amino-7-oxononanoate transaminase (EC 2.6.1.62). Genes: bioA (FHS44_004158, A0A7W7QNU1)
  (8S)-8-amino-7-oxononanoate + S-adenosyl-L-methionine = S-adenosyl-4-methylsulfanyl-2-oxobutanoate + (7R,8S)-7,8-diammoniononanoate [RHEA:16861]

Sub-pathway: biotin from 7,8-diaminononanoate
Step 1 of 2: dethiobiotin synthase (EC 6.3.3.3). Genes: bioD (FHS44_005937, A0A7W7VQA7)
  (7R,8S)-7,8-diammoniononanoate + CO2 + ATP = (4R,5S)-dethiobiotin + ADP + phosphate + 3 H(+) [RHEA:15805]
Step 2 of 2: biotin synthase (EC 2.8.1.6). Genes: bioB (FHS44_005938, A0A7W7VQJ5)
  (4R,5S)-dethiobiotin + (sulfur carrier)-SH + 2 reduced [2Fe-2S]-[ferredoxin] + 2 S-adenosyl-L-methionine = (sulfur carrier)-H + biotin + 2 5'-deoxyadenosine + 2 L-methionine + 2 oxidized [2Fe-2S]-[ferredoxin] [RHEA:22060]

Pathway: biotin biosynthesis (cofactor biosynthesis) in Streptosporangium saharense.
